MapMan bin: Cell cycle organisation > mitosis and meiosis > sister chromatid separation > cohesin regulator complex > meiotic-specific Kleisin-type component SYN1
Species: Coffea canephora
Database: MapMan bin assignment (PLAZA 5.0)
Identifier: 13.3.4.1.4
Parent bin: Cell cycle organisation > mitosis and meiosis > sister chromatid separation > cohesin regulator complex

Genes assigned to this bin (1):
- Cc02_g05730
